Target: Gabra4
Organism: Rattus norvegicus (translated from human by orthology)
Evidence: text mining, prediction, high-throughput screens or automatic expansion of pathway diagrams; not curated as such by hand
Identifier: P28471
Protein name: Gamma-aminobutyric acid receptor subunit alpha-4

Text-mined or predicted regulation:
Egr3 (Early growth response protein 3) induces transcription of Gabra4 [ExTRI, GEREDB; PMID 16091474, 16901909, 20670676]
Ssrp1 (FACT complex subunit SSRP1) induces transcription of Gabra4 [ExTRI; PMID 16901909]
Transcription factors without a cited paper, each regulates transcription of Gabra4: A0A8I5ZMQ8 [PAZAR, DoRothEA confidence D]; Sp3, Sp4 [RegNetwork, TRED, DoRothEA confidence D]